Organism: Halorubrum persicum. Proteins placed by automatic annotation (unreviewed entries).

Sub-pathway: dUMP from dCTP (dUTP route)
Step 1 of 2: dCTP deaminase (EC 3.5.4.13). Genes: dcd (DJ69_02025, A0A2G1WMM4)
  dCTP + H2O + H(+) = dUTP + NH4(+) [RHEA:22680]

Pathway: dUMP biosynthesis (pyrimidine metabolism) in Halorubrum persicum.
